Asparagine biosynthesis in Amycolatopsis mediterranei S699

Genome GCF_000220945.1 (Actinomycetota); 1 of 2 orthologous groups present.

- AsnB, Asparagine synthetase B (glutamine-hydrolyzing) (COG0367; EC 6.3.5.4): RAM_RS02805 (WP_013222482.1, 636 aa), RAM_RS09545 (WP_013223784.1, 613 aa), RAM_RS11075 (WP_013224072.1, 644 aa), RAM_RS34810 (WP_013228688.1, 583 aa)
  L-aspartate + L-glutamine + ATP + H2O = L-asparagine + L-glutamate + AMP + diphosphate + H(+)
Not found in this genome: AsnA (COG2502)
